MapMan bin: RNA processing > pre-mRNA splicing > spliceosome assembly and disassembly > assembly factor (GEMIN2)
Species: Secale cereale
Database: MapMan bin assignment (PLAZA 5.0)
Identifier: 16.2.7.2
Parent bin: RNA processing > pre-mRNA splicing > spliceosome assembly and disassembly

Genes assigned to this bin (2):
- GWHGASIY034776
- GWHGASIY034193
